L-arabinan degradation in Botrytis porri

Class: Glycan metabolism. Proteins placed by automatic annotation (unreviewed entries).

Other members. Genes: BPOR_0500g00090 (A0A4Z1KE77), BPOR_0432g00070 (A0A4Z1KGB7), BPOR_0404g00110 (A0A4Z1KGZ6), BPOR_0555g00080 (A0A4Z1KKG0), BPOR_0429g00050 (A0A4Z1KS00)
